Chorismate biosynthesis in Albimonas donghaensis

Class: Metabolic intermediate biosynthesis. Proteins placed by automatic annotation (unreviewed entries).

Sub-pathway: chorismate from D-erythrose 4-phosphate and phosphoenolpyruvate
Step 2 of 7: 3-dehydroquinate synthase (EC 4.2.3.4). Genes: aroB (SAMN05444336_101292, A0A1H2RAJ0)
  7-phospho-2-dehydro-3-deoxy-D-arabino-heptonate = 3-dehydroquinate + phosphate [RHEA:21968]
Step 3 of 7: 3-dehydroquinate dehydratase (EC 4.2.1.10). Genes: aroQ (SAMN05444336_101231, A0A1H2R4X4), aroQ (SAMN05444336_104235, A0A1H3AL53)
  3-dehydroquinate = 3-dehydroshikimate + H2O [RHEA:21096]
Step 4 of 7: shikimate dehydrogenase (NADP(+)) (EC 1.1.1.25). Genes: aroE (SAMN05444336_103338, A0A1H2Z338)
  shikimate + NADP(+) = 3-dehydroshikimate + NADPH + H(+) [RHEA:17737]
Step 5 of 7: shikimate kinase (EC 2.7.1.71). Genes: aroK (SAMN05444336_101291, A0A1H2RAF3)
  shikimate + ATP = 3-phosphoshikimate + ADP + H(+) [RHEA:13121]
Step 6 of 7: 3-phosphoshikimate 1-carboxyvinyltransferase (EC 2.5.1.19). Genes: aroA (SAMN05444336_102305, A0A1H2W8Z3)
  3-phosphoshikimate + phosphoenolpyruvate = 5-O-(1-carboxyvinyl)-3-phosphoshikimate + phosphate [RHEA:21256]
Step 7 of 7: chorismate synthase (EC 4.2.3.5). Genes: aroC (SAMN05444336_103479, A0A1H2ZF48)
  5-O-(1-carboxyvinyl)-3-phosphoshikimate = chorismate + phosphate [RHEA:21020]
